A KEGG organism pathway
Organism: Legionella waltersii (Prokaryotes > Bacteria > other Gammaproteobacteria > Legionella)
The steps and any description are KEGG's general ones. This genome's genes are matched to them by orthology.

## Reaction sequence 1 (genes listed for only part of it)
(1) L-Glutamate => 4-Aminobutanoate. Reaction R00261. No gene is listed for this step.
(2) 4-Aminobutanoate <=> Succinate semialdehyde. 4-Aminobutanoate + 2-Oxoglutarate <=> Succinate semialdehyde + L-Glutamate (R01648, EC 2.6.1.19). Catalysed by 4-aminobutyrate aminotransferase / (S)-3-amino-2-methylpropionate transaminase / 5-aminovalerate transaminase: gabT (SAMEA4504053_0565).
(3) Succinate semialdehyde => Succinate. Succinate semialdehyde + NAD+ + H2O <=> Succinate + NADH + H+ (R00713, EC 1.2.1.16). Catalysed by succinate-semialdehyde dehydrogenase / glutarate-semialdehyde dehydrogenase: sad_1 (SAMEA4504053_1811). Alternatively: Succinate semialdehyde + NADP+ + H2O <=> Succinate + NADPH + H+ (R00714, EC 1.2.1.16, 1.2.1.79). Catalysed by succinate-semialdehyde dehydrogenase / glutarate-semialdehyde dehydrogenase: sad_1.

## Further reactions
- L-Glutamate <=> Ammonia + 2-Oxoglutarate. L-Glutamate + NAD+ + H2O <=> 2-Oxoglutarate + Ammonia + NADH + H+ (R00243, EC 1.4.1.2). Catalysed by glutamate dehydrogenase: gdhB (SAMEA4504053_1809).
- L-Glutamate <=> Ammonia + 2-Oxoglutarate. L-Glutamate + NADP+ + H2O <=> 2-Oxoglutarate + Ammonia + NADPH + H+ (R00248, EC 1.4.1.4). Catalysed by glutamate dehydrogenase (NADP+): gdhA_1 (SAMEA4504053_0215).
- L-Glutamate => L-Glutamine. ATP + L-Glutamate + Ammonia <=> ADP + Orthophosphate + L-Glutamine (R00253, EC 6.3.1.2). Catalysed by glutamine synthetase: glnA (SAMEA4504053_1538), puuA (SAMEA4504053_2496).
- L-Glutamine => Ammonia + L-Glutamate. L-Glutamine + H2O <=> L-Glutamate + Ammonia (R00256, EC 3.5.1.2, 6.3.5.5). Catalysed by glutaminase: glsA (SAMEA4504053_1651); carbamoyl-phosphate synthase large subunit: carB (SAMEA4504053_3114); carbamoyl-phosphate synthase small subunit: carA (SAMEA4504053_2270); phosphoribosylformylglycinamidine synthase subunit PurQ / glutaminase: purQ (SAMEA4504053_1671).
- L-Glutamine => Carbamoyl phosphate. 2 ATP + L-Glutamine + HCO3- + H2O <=> 2 ADP + Orthophosphate + L-Glutamate + Carbamoyl phosphate (R00575, EC 6.3.5.5). Catalysed by carbamoyl-phosphate synthase large subunit: carB; carbamoyl-phosphate synthase small subunit: carA.
- L-Glutamine => D-Glucosamine 6-phosphate. L-Glutamine + D-Fructose 6-phosphate <=> L-Glutamate + D-Glucosamine 6-phosphate (R00768, EC 2.6.1.16). Catalysed by glutamine---fructose-6-phosphate transaminase (isomerizing): glmS (SAMEA4504053_3365).
- L-Glutamine => 5-Phosphoribosylamine. 5-Phosphoribosylamine + Diphosphate + L-Glutamate <=> L-Glutamine + 5-Phospho-alpha-D-ribose 1-diphosphate + H2O (R01072, EC 2.4.2.14). Catalysed by amidophosphoribosyltransferase: purF (SAMEA4504053_1673).
- (S)-1-Pyrroline-5-carboxylate <=> L-Glutamate. (S)-1-Pyrroline-5-carboxylate + NAD+ + 2 H2O <=> L-Glutamate + NADH + H+ (R00707, EC 1.2.1.88). Catalysed by RHH-type transcriptional regulator, proline utilization regulon repressor / proline dehydrogenase / delta 1-pyrroline-5-carboxylate dehydrogenase: putA (SAMEA4504053_1656).
- (S)-1-Pyrroline-5-carboxylate <=> L-Glutamate. (S)-1-Pyrroline-5-carboxylate + NADP+ + 2 H2O <=> L-Glutamate + NADPH + H+ (R00708, EC 1.2.1.88). Catalysed by RHH-type transcriptional regulator, proline utilization regulon repressor / proline dehydrogenase / delta 1-pyrroline-5-carboxylate dehydrogenase: putA.
- Pyruvate => L-Alanine. L-Alanine + NAD+ + H2O <=> Pyruvate + Ammonia + NADH + H+ (R00396, EC 1.4.1.1). Catalysed by alanine dehydrogenase: ald (SAMEA4504053_1256).
- L-Alanine => Pyruvate. L-Alanine + Glyoxylate <=> Pyruvate + Glycine (R00369, EC 2.6.1.44). Catalysed by alanine-glyoxylate transaminase / (R)-3-amino-2-methylpropionate-pyruvate transaminase: dgdA_2 (SAMEA4504053_2397); alanine-glyoxylate transaminase / serine-glyoxylate transaminase / serine-pyruvate transaminase: pucG (SAMEA4504053_1667).
- L-Aspartate <=> Oxaloacetate. L-Aspartate + 2-Oxoglutarate <=> Oxaloacetate + L-Glutamate (R00355, EC 2.6.1.1). Catalysed by aspartate aminotransferase: SAMEA4504053_0056.
- L-Aspartate => Oxaloacetate. L-Aspartate + H2O + Oxygen <=> Oxaloacetate + Ammonia + Hydrogen peroxide (R00357, EC 1.4.3.16). Catalysed by L-aspartate oxidase: nadB (SAMEA4504053_1132).
- L-Asparagine => L-Aspartate. L-Asparagine + H2O <=> L-Aspartate + Ammonia (R00485, EC 3.5.1.1). Catalysed by L-asparaginase: ansB (SAMEA4504053_3403).
- L-Aspartate <=> D-Aspartate (R00491, EC 5.1.1.13). Catalysed by aspartate racemase: ygeA (SAMEA4504053_0597).
- L-Aspartate => N6-(1,2-Dicarboxyethyl)-AMP. GTP + IMP + L-Aspartate <=> GDP + Orthophosphate + N6-(1,2-Dicarboxyethyl)-AMP (R01135, EC 6.3.4.4). Catalysed by adenylosuccinate synthase: purA (SAMEA4504053_0790).
- N6-(1,2-Dicarboxyethyl)-AMP => Fumarate. N6-(1,2-Dicarboxyethyl)-AMP <=> Fumarate + AMP (R01083, EC 4.3.2.2). Catalysed by adenylosuccinate lyase: purB (SAMEA4504053_1133).
- L-Aspartate => N-Carbamoyl-L-aspartate. Carbamoyl phosphate + L-Aspartate <=> Orthophosphate + N-Carbamoyl-L-aspartate (R01397, EC 2.1.3.2). Catalysed by aspartate carbamoyltransferase catalytic subunit: pyrB (SAMEA4504053_0919).
- L-Aspartate => N-(L-Arginino)succinate. ATP + L-Citrulline + L-Aspartate <=> AMP + Diphosphate + N-(L-Arginino)succinate (R01954, EC 6.3.4.5). Catalysed by argininosuccinate synthase: argG (SAMEA4504053_2407).
- N-(L-Arginino)succinate => Fumarate. N-(L-Arginino)succinate <=> Fumarate + L-Arginine (R01086, EC 4.3.2.1). Catalysed by argininosuccinate lyase: argH (SAMEA4504053_2408).

## Compounds on the reference map, across all species
Ammonia; Pyruvate; L-Glutamate; 2-Oxoglutarate; Oxaloacetate; L-Alanine; Succinate; L-Aspartate; L-Glutamine; Fumarate; L-Asparagine; Citrate; Carbamoyl phosphate; Succinate semialdehyde; 4-Aminobutanoate; D-Glucosamine 6-phosphate; D-Aspartate; N-Carbamoyl-L-aspartate; 2-Oxoglutaramate; N-Acetyl-L-aspartate; 2-Oxosuccinamate; 5-Phosphoribosylamine; N-(L-Arginino)succinate; N6-(1,2-Dicarboxyethyl)-AMP; (S)-1-Pyrroline-5-carboxylate; N-Acetylaspartylglutamate; beta-Citryl-L-glutamate; N-Acetylaspartylglutamylglutamate

This pathway is Alanine, aspartate and glutamate metabolism - Legionella waltersii.
KEGG pathway lwa00250
Class: Metabolism > Amino acid metabolism

## Related pathways
- Glycolysis / Gluconeogenesis; Citrate cycle (TCA cycle); Arginine biosynthesis; Purine metabolism; Pyrimidine metabolism; Glycine, serine and threonine metabolism; Monobactam biosynthesis; Lysine biosynthesis; Arginine and proline metabolism; Histidine metabolism; beta-Alanine metabolism; Cyanoamino acid metabolism; D-Amino acid metabolism; Glutathione metabolism; Amino sugar and nucleotide sugar metabolism; Pyruvate metabolism; Glyoxylate and dicarboxylate metabolism; Butanoate metabolism; Nicotinate and nicotinamide metabolism; Pantothenate and CoA biosynthesis; Porphyrin metabolism; Nitrogen metabolism
